MapMan bin: Secondary metabolism > betaines > glycinebetaine biosynthesis > betaine-aldehyde dehydrogenase
Species: Spirodela polyrhiza
Database: MapMan bin assignment (MapMan store resource 545)
Identifier: 9.3.1.2
Parent bin: Secondary metabolism > betaines > glycinebetaine biosynthesis

Genes assigned to this bin (1):
- spipo12g0008600
